Organism: Beta vulgaris
Source: MapMan bin assignment (PLAZA 5.0)

Genes assigned to this bin (1):
- EL10Ac2g04712

MapMan bin: RNA processing > pre-mRNA splicing > U2-type-intron-specific major spliceosome > U2 small nuclear ribonucleoprotein particle (snRNP) > splicing factor 3A complex > component SF3A1
Identifier: 16.2.1.2.3.1
Parent bin: RNA processing > pre-mRNA splicing > U2-type-intron-specific major spliceosome > U2 small nuclear ribonucleoprotein particle (snRNP) > splicing factor 3A complex
